O-Antigen nucleotide sugar biosynthesis - Bosea vaviloviae
KEGG pathway bvv00541
Organism: Bosea vaviloviae (Prokaryotes > Bacteria > Alphaproteobacteria > Allobosea)
Projected from a reference pathway through KEGG orthologs, so not all of it need apply to this organism.
Class: Metabolism > Glycan biosynthesis and metabolism

## dTDP-L-Rha biosynthesis, Glc-1P => dTDP-L-Rha (module M00793, complete in this genome)
1. D-Glucose 1-phosphate => dTDP-glucose. dTTP + D-Glucose 1-phosphate <=> Diphosphate + dTDP-glucose (R02328, EC 2.7.7.24). Catalysed by glucose-1-phosphate thymidylyltransferase: BHK69_07915.
2. dTDP-glucose => dTDP-4-oxo-6-deoxy-D-glucose. dTDP-glucose <=> dTDP-4-oxo-6-deoxy-D-glucose + H2O (R06513, EC 4.2.1.46). Catalysed by dTDP-glucose 4,6-dehydratase: BHK69_02200, BHK69_07930.
3. dTDP-4-oxo-6-deoxy-D-glucose <=> dTDP-4-dehydro-beta-L-rhamnose (R06514, EC 5.1.3.13). Catalysed by dTDP-4-dehydrorhamnose 3,5-epimerase: BHK69_07840, BHK69_07925.
4. dTDP-4-dehydro-beta-L-rhamnose => dTDP-L-rhamnose. dTDP-L-rhamnose + NADP+ <=> dTDP-4-dehydro-beta-L-rhamnose + NADPH + H+ (R02777, EC 1.1.1.133). Catalysed by dTDP-4-dehydrorhamnose reductase: BHK69_07920.

## GDP-D-Rha4N biosynthesis, Fru-6P => GDP-D-Rha4N (module M01006, complete in this genome)
1. D-Fructose 6-phosphate => D-Mannose 6-phosphate. D-Mannose 6-phosphate <=> D-Fructose 6-phosphate (R00772, EC 5.3.1.8). Catalysed by mannose-6-phosphate isomerase: BHK69_08890; mannose-1-phosphate guanylyltransferase / mannose-6-phosphate isomerase: BHK69_18480, BHK69_18530, BHK69_27420.
2. D-Mannose 6-phosphate <=> D-Mannose 1-phosphate (R01818, EC 5.4.2.8). Catalysed by phosphomannomutase / phosphoglucomutase: BHK69_05960.
3. D-Mannose 1-phosphate <=> GDP-mannose. GTP + D-Mannose 1-phosphate <=> Diphosphate + GDP-mannose (R00885, EC 2.7.7.13). Catalysed by mannose-1-phosphate guanylyltransferase / mannose-6-phosphate isomerase: BHK69_18480, BHK69_18530, BHK69_27420.
4. GDP-mannose => GDP-4-dehydro-6-deoxy-D-mannose. GDP-mannose <=> GDP-4-dehydro-6-deoxy-D-mannose + H2O (R00888, EC 4.2.1.47). Catalysed by GDPmannose 4,6-dehydratase: BHK69_07870.
5. GDP-4-dehydro-6-deoxy-D-mannose => GDP-4-amino-4,6-dideoxy-alpha-D-mannose. GDP-4-amino-4,6-dideoxy-alpha-D-mannose + 2-Oxoglutarate <=> GDP-4-dehydro-6-deoxy-D-mannose + L-Glutamate (R10460, EC 2.6.1.102). Catalysed by perosamine synthetase: BHK69_07810, BHK69_00520.

## CDP-Abe biosynthesis, Glc-1P => CDP-Abe (module M01030, partly present)
1. D-Glucose 1-phosphate <=> CDP-glucose. CTP + D-Glucose 1-phosphate <=> Diphosphate + CDP-glucose (R00956, EC 2.7.7.33). Catalysed by glucose-1-phosphate cytidylyltransferase: BHK69_07850.
2. CDP-glucose => CDP-4-dehydro-6-deoxy-D-glucose. CDP-glucose <=> CDP-4-dehydro-6-deoxy-D-glucose + H2O (R02426, EC 4.2.1.45). Catalysed by CDP-glucose 4,6-dehydratase: BHK69_07855.
3. CDP-4-dehydro-6-deoxy-D-glucose => CDP-4-dehydro-3,6-dideoxy-D-glucose. Reaction R03391 or R03392. No gene is listed for this step.
4. CDP-4-dehydro-3,6-dideoxy-D-glucose => CDP-abequose. Reaction R08711. No gene is listed for this step.

## Further reactions
  UDP-glucose => UDP-glucuronate. UDP-glucose + H2O + 2 NAD+ <=> UDP-glucuronate + 2 NADH + 2 H+ (R00286, EC 1.1.1.22). Catalysed by UDPglucose 6-dehydrogenase: BHK69_07945.
  UDP-N-acetyl-alpha-D-glucosamine => UDP-N-acetyl-2-amino-2-deoxy-D-glucuronate. UDP-N-acetyl-alpha-D-glucosamine + 2 NAD+ + H2O <=> UDP-N-acetyl-2-amino-2-deoxy-D-glucuronate + 2 NADH + 2 H+ (R00421, EC 1.1.1.136). Catalysed by UDP-N-acetyl-D-glucosamine dehydrogenase: BHK69_23260.
  GDP-4-dehydro-6-deoxy-D-mannose => GDP-L-fucose. GDP-L-fucose + NADP+ <=> GDP-4-dehydro-6-deoxy-D-mannose + NADPH + H+ (R05692, EC 1.1.1.271). Catalysed by GDP-L-fucose synthase: BHK69_07800.
  D-Glucose 1-phosphate <=> UDP-glucose. UTP + D-Glucose 1-phosphate <=> Diphosphate + UDP-glucose (R00289, EC 2.7.7.9). Catalysed by UTP--glucose-1-phosphate uridylyltransferase: BHK69_00920.
  N-Acetyl-alpha-D-glucosamine 1-phosphate => UDP-N-acetyl-alpha-D-glucosamine. UTP + N-Acetyl-alpha-D-glucosamine 1-phosphate <=> Diphosphate + UDP-N-acetyl-alpha-D-glucosamine (R00416, EC 2.7.7.23). Catalysed by bifunctional UDP-N-acetylglucosamine pyrophosphorylase / glucosamine-1-phosphate N-acetyltransferase: BHK69_20070.

## Other genes on the map
  BHK69_08980: nucleoside-diphosphate sugar epimerase [K01784; EC 5.1.3.2]
  BHK69_00925: UDP-glucose 4-epimerase GalE [K01784; EC 5.1.3.2]
  BHK69_03010: short-chain dehydrogenase [K01784; EC 5.1.3.2]
  BHK69_07795: hypothetical protein [K01784; EC 5.1.3.2]
  BHK69_27340: hypothetical protein [K08679; EC 5.1.3.6]

## Modules complete in this genome
  dTDP-L-Rha biosynthesis, Glc-1P => dTDP-L-Rha (M00793)
  GDP-L-Fuc biosynthesis, GDP-Man => GDP-L-Fuc (M01016)
  GDP-D-Rha4N biosynthesis, Fru-6P => GDP-D-Rha4N (M01006)
